KBase model GCF_001010285.1: genome-scale metabolic model of Photorhabdus thracensis

The model has 1276 reactions, 1137 metabolites and 871 genes. Metabolites by compartment: cytosol 1034, extracellular space 103.
The model file names no subsystems; reactions are grouped by the subsystem or pathway that their identifiers have in BiGG, VMH, KEGG or MetaCyc, so a group may be only a fragment of its pathway.

Subsystems (reactions, genes):
- Reactions with no subsystem: 215, 190
- Exchange and demand reactions: 106, 0
- Purine metabolism: 63, 50
- Transport: 63, 63
- Glycerophospholipid metabolism: 63, 21
- Pyrimidine metabolism: 60, 43
- Transport, Inner Membrane: 39, 52
- Porphyrin and chlorophyll metabolism: 35, 29
- Fatty acid biosynthesis: 29, 24
- Arginine and proline metabolism: 28, 26
- Glycine, serine and threonine metabolism: 24, 27
- Glycolysis / Gluconeogenesis: 19, 24
- Phenylalanine, tyrosine and tryptophan biosynthesis: 19, 19
- Lipopolysaccharide biosynthesis: 18, 12
- Cysteine and methionine metabolism: 17, 17
- Fatty acid elongation: 17, 6
- Ubiquinone and other terpenoid-quinone biosynthesis: 17, 17
- Nicotinate and nicotinamide metabolism: 16, 15
- Pentose phosphate pathway: 16, 14
- Valine, leucine and isoleucine degradation: 15, 10
- Alanine, aspartate and glutamate metabolism: 15, 19
- Histidine metabolism: 14, 15
- Amino sugar and nucleotide sugar metabolism: 14, 14
- Folate biosynthesis: 13, 10
- Terpenoid backbone biosynthesis: 13, 9
- Oxidative Phosphorylation: 12, 25
- Vitamin B6 metabolism: 12, 9
- Pantothenate and CoA biosynthesis: 12, 10
- Pyruvate metabolism: 12, 13
- Citrate cycle (TCA cycle): 11, 11
- Propanoate metabolism: 11, 10
- Lipopolysaccharide Biosynthesis / Recycling: 10, 3
- Phenylalanine metabolism: 9, 12
- Riboflavin metabolism: 9, 7
- Tyrosine metabolism: 9, 10
- Inorganic Ion Transport and Metabolism: 9, 18
- Valine, leucine and isoleucine biosynthesis: 9, 7
- Lysine biosynthesis: 9, 6
- Glyoxylate and dicarboxylate metabolism: 9, 12
- Peptidoglycan biosynthesis: 7, 4
- One carbon pool by folate: 7, 4
- Cofactor and Prosthetic Group Biosynthesis: 6, 10
- Thiamine metabolism: 6, 5
- Streptomycin biosynthesis: 6, 5
- Pentose and glucuronate interconversions: 6, 5
- Glutathione metabolism: 5, 9
- beta-Alanine metabolism: 5, 7
- Alternate Carbon Metabolism: 5, 4
- Nitrogen metabolism: 5, 4
- Inositol phosphate metabolism: 5, 5
- Galactose metabolism: 5, 6
- Starch and sucrose metabolism: 4, 2
- Fatty Acid Degradation: 4, 6
- Sulfur metabolism: 4, 4
- Methane metabolism: 3, 4
- Transport, extracellular: 3, 2
- Glycerolipid metabolism: 3, 4
- Taurine and hypotaurine metabolism: 3, 3
- Fructose and mannose metabolism: 3, 3
- superpathway of chorismate metabolism: 3, 2
- Lysine degradation: 3, 2
- D-Glutamine and D-glutamate metabolism: 3, 3
- Naphthalene degradation: 3, 1
- Biotin metabolism: 3, 4
- Biosynthesis of siderophore group nonribosomal peptides: 2, 2
- Cysteine Metabolism: 2, 4
- glycerol-3-phosphate to cytochrome bo oxidase electron transfer: 2, 1
- Lipid A-core biosynthesis (E. coli K-12): 2, 3
- Transport, Vacuolar: 2, 6
- Transport, Outer Membrane Porin: 2, 2
- Carbon fixation in photosynthetic organisms: 2, 3
- Citric Acid Cycle: 2, 8
- Butanoate metabolism: 2, 7
- adenosylcobalamin biosynthesis II (aerobic): 2, 2
- D-Alanine metabolism: 2, 2
- aerobic respiration I (cytochrome c): 2, 9
- Benzoate degradation: 2, 2
- long-chain fatty acid activation: 2, 6
- Valine, leucine, and isoleucine metabolism: 2, 2
- S-adenosyl-L-methionine cycle I: 1, 1
- superpathway of (Kdo)2-lipid A biosynthesis: 1, 1
- (aminomethyl)phosphonate degradation: 1, 1
- Methionine Metabolism: 1, 1
- Polycyclic aromatic hydrocarbon degradation: 1, 1
- spermine and spermidine degradation I: 1, 1
- Purine and Pyrimidine Biosynthesis: 1, 2
- Cyanoamino acid metabolism: 1, 1
- glycerol degradation I: 1, 1
- Teichoic acid biosynthesis: 1, 1
- superpathway of phospholipid biosynthesis I (bacteria): 1, 3
- Peptidoglycan Metabolism: 1, 1
- Lipoic acid metabolism: 1, 1
- superoxide radicals degradation: 1, 1
- Polyketide sugar unit biosynthesis: 1, 1
- Dioxin degradation: 1, 1
- Oxidoreduction of electron transfer metabolites: 1, 13
- rubber biosynthesis: 1, 1
- Tryptophan metabolism: 1, 1
- Alanine and Aspartate Metabolism: 1, 1
- heterolactic fermentation: 1, 1
- ATP biosynthesis: 1, 6
- Carbohydrates and related molecules: 1, 2
- superpathway of methylglyoxal degradation: 1, 2
- ophiobolin F biosynthesis: 1, 1
- enterobacterial common antigen biosynthesis: 1, 1
- Quinone Biosynthesis: 1, 1
- Selenocompound metabolism: 1, 1
- Methionine and cysteine metabolism: 1, 1
- Carbon fixation pathways in prokaryotes: 1, 8
- superpathway of cytosolic glycolysis (plants), pyruvate dehydrogenase and TCA cycle: 1, 3
- Channel-type facilitator: 1, 2
- Inositol Metabolism: 1, 1
- Nucleotide Metabolism: 1, 1
- Aminobenzoate degradation: 1, 1
- superpathway of histidine, purine, and pyrimidine biosynthesis: 1, 2
- Respiration: 1, 1
- sedoheptulose bisphosphate bypass: 1, 1
- pentose phosphate pathway (oxidative branch) I: 1, 1
- beta-alanine biosynthesis II: 1, 1
- Transport, periplasmatic: 1, 2
- Fatty acid activation: 1, 6
- L-lysine biosynthesis I: 1, 0
- Lipids: 1, 0
- Fatty acid synthesis: 1, 0

Biomass reaction GramNegativeBiomass auto biomass: 35.5403 H2O + 40.1102 ATP + 0.00309647 NAD + 0.00309647 NADP + 0.00309647 CoA + 0.00309647 FAD + 0.00309647 Pyridoxal phosphate + 0.00309647 S-Adenosyl-L-methionine + 0.219088 L-Glutamate + 0.00309647 Heme + 0.00309647 Mn2+ + 0.50987 Glycine + 0.00309647 Zn2+ + 0.427934 L-Alanine + 0.135407 GTP + 0.285438 L-Lysine + 0.200831 L-Aspartate + 0.00309647 GSH + 0.00309647 Sulfate + 0.246697 L-Arginine + 0.0841036 CTP + 0.219088 L-Glutamine + 0.179456 L-Serine + 0.00309647 TPP + 0.00309647 Cu2+ + 0.127801 L-Methionine + 0.0908319 UTP + 0.00309647 Ca2+ + 0.0472019 L-Tryptophan + 0.154519 L-Phenylalanine + 0.120677 L-Tyrosine + 0.0761465 L-Cysteine + 0.00309647 Tetrahydrofolate + 0.00309647 Cl- + 0.375389 L-Leucine + 0.0179122 dATP + 0.00309647 Putrescine + 0.0792636 L-Histidine + 0.184355 L-Proline + 0.200831 L-Asparagine + 0.00309647 Co2+ + 0.352233 L-Valine + 0.211073 L-Threonine + 0.00309647 Calomide + 0.00309647 10-Formyltetrahydrofolate + 0.00309647 K+ + 0.00309647 Riboflavin + 0.0141311 dGTP + 0.00309647 Mg + 0.00309647 Spermidine + 0.241799 L-Isoleucine + 0.00309647 5-Methyltetrahydrofolate + 0.0141311 dCTP + 0.0179122 TTP + 0.00309647 Siroheme + 0.0250106 Bactoprenyl diphosphate + 0.00309647 Fe2+ + 0.00309647 fe3 + 0.00309647 ACP + 0.00309647 2-Demethylmenaquinone 8 + 0.0250106 core oligosaccharide lipid A + 0.00309647 Menaquinone 8 + 0.010648 phosphatidylethanolamine dioctadecanoyl + 0.010648 Phosphatidylglycerol dioctadecanoyl + 0.00309647 Ubiquinone-8 + 0.0250106 Peptidoglycan polymer (n subunits) + 0.010648 Diisoheptadecanoylphosphatidylethanolamine + 0.010648 Dianteisoheptadecanoylphosphatidylethanolamine + 0.010648 Diisoheptadecanoylphosphatidylglycerol + 0.010648 Dianteisoheptadecanoylphosphatidylglycerol + 0.010648 Stearoylcardiolipin (B. subtilis) + 0.010648 Isoheptadecanoylcardiolipin (B. subtilis) + 0.010648 Anteisoheptadecanoylcardiolipin (B. subtilis) + Protein biosynthesis + DNA replication + RNA transcription => 40 ADP + 39.9969 Phosphate + 0.484605 PPi + 40 H+ + 0.00309647 Dimethylbenzimidazole + 0.00309647 Cobinamide + Biomass + 0.00309647 apo-ACP + 0.0250106 Peptidoglycan polymer (n-1 subunits)